Lysine biosynthesis in Kiloniella laminariae DSM 19542
Subsystem of EMBL GEMs Kiloniella laminariae DSM 19542, a genome-scale metabolic model of Kiloniella laminariae DSM 19542. It holds 3 reactions and 2 genes.
The model file names no subsystems; reactions are grouped by the subsystem or pathway that their identifiers have in BiGG, VMH, KEGG or MetaCyc, so a group may be only a fragment of its pathway.

1. L-2,3,4,5-tetrahydrodipicolinate N2-acetyltransferase, EC 2.3.1.89
   Acetyl-CoA + H2O + 2,3,4,5-Tetrahydrodipicolinate => CoA + N-Acetyl-L-2-amino-6-oxopimelate  (cytosol)
   Genes: WP_033406395.1

2. E N-acetyl-L,L-diaminopimelate aminotransferase, EC 2.6.1.-
   L-Glutamate + N-Acetyl-L-2-amino-6-oxopimelate <=> 2-Oxoglutarate + N6-Acetyl-LL-2,6-diaminoheptanedioate  (cytosol)
   Genes: WP_020593140.1

3. N-acetyl-L,L-diaminopimelate deacetylase, EC 3.5.1.47
   H2O + N6-Acetyl-LL-2,6-diaminoheptanedioate <=> LL-2,6-Diaminoheptanedioate + Acetate  (cytosol)